Organism: Tianweitania sediminis. Proteins placed by automatic annotation (unreviewed entries).

Member: cytochrome-c oxidase (EC 7.1.1.9). Genes: ctaD (J5Y06_00625, A0A8J7QVG4), ctaD (J5Y06_00370, A0A8J7QW31), ccoN (J5Y06_00685, A0A8J7QWZ9), ccoN (J5Y06_05145, A0A8J7R007), ctaD (J5Y06_09055, A0A8J7UJE6)
  4 Fe(II)-[cytochrome c] + O2 + 8 H(+)(in) = 4 Fe(III)-[cytochrome c] + 2 H2O + 4 H(+)(out) [RHEA:11436]
Other members. Genes: ccoP (J5Y06_00700, A0A8J7QVH2), ccoP (J5Y06_05130, A0A8J7R0S8)

Pathway: oxidative phosphorylation (energy metabolism) in Tianweitania sediminis.
